Clusters of the STRING functional association network
Organism: Helianthus annuus

Mixed, incl. Protein BIG GRAIN 1-like, and De novo NAD biosynthetic process: A0A251RTU4, QS, BG1, A0A251SD79, A0A251SKB7, A0A251T4V8, A0A251T9W4, A0A251TIU3, A0A251TNI9, A0A251TSM1, A0A251TVS1, IFRH-2, A0A251U294, A0A251UK66, A0A251UNK8, A0A251UP94, A0A251UUB3, A0A251V5Y2, A0A251V6H3, A0A251V8C2, A0A251VD30
Mixed, incl. Protein BIG GRAIN 1-like, and Srp40, C-terminal: QS, A0A251SD79, A0A251SKB7, A0A251T4V8, A0A251T9W4, A0A251TIU3, A0A251TVS1, A0A251U294, A0A251UK66, A0A251UNK8, A0A251UP94, A0A251UUB3, A0A251V5Y2, A0A251V6H3, A0A251V8C2
Mixed, incl. Srp40, C-terminal, and De novo NAD biosynthetic process: QS, A0A251SKB7, A0A251T4V8, A0A251T9W4, A0A251TIU3, A0A251TVS1, A0A251UP94, A0A251UUB3, A0A251V5Y2, A0A251V8C2
Mixed, incl. Centromere complex assembly, and Regulation of NF-kappa B signaling: A0A251SKB7, A0A251T4V8, A0A251TIU3, A0A251TVS1, A0A251V8C2
Secondary cell wall, and Basic helix-loop-helix leucine zipper transcription factor: A0A251S997, A0A251S9A8, ATROPGEF4, A0A251U0D4, A0A251U9C5, A0A251UC52, A0A251UD48, ATROPGEF3, A0A251UTE9, A0A251VEN2, A0A251VTJ0
Basic helix-loop-helix leucine zipper transcription factor, and Protein NDR1-like: A0A251S997, A0A251U0D4, A0A251U9C5, A0A251UD48, A0A251UTE9, A0A251VTJ0
Mostly uncharacterized, incl. At1g75730-like, and Rhodanese-like domain-containing protein STR4-like: IAAS-2, A0A251SDW1, A0A251T7E9, A0A251TLU5, A0A251U2G0, A0A251UBH9, A0A251UF17, A0A251USS9, IFRH-3, A0A251V9K3, ALL12
Phenylcoumaran benzylic ether reductase-like, and Galactose oxidase, central domain: A0A251U2G0, A0A251UF17, IFRH-3, A0A251V9K3, ALL12
RISC complex, and P granule: SND1, A0A251TC72, Tudor1, A0A251UVD4, A0A251UVL0, A0A251UZL1, A0A251V2F2
Mixed, incl. Respiratory chain complex II, and Cytochrome c oxidase subunit VII: A0A251RMI6, A0A251RWW7, A0A251RX54, A0A251RXN0, A0A251RYF0, A0A251SK46, A0A251SQS0, A0A251SXN8, A0A251T9W3, A0A251TNP7, A0A251U095, A0A251U8F2, A0A251UGA9, A0A251UJ59, A0A251URA9, A0A251UUY6, A0A251UV20, A0A251UWL1, A0A251VL87, A0A251VM34, A0A251VS08
Mixed, incl. Cytochrome c oxidase subunit VII, and Fn3-like domain: A0A251RMI6, A0A251RXN0, A0A251RYF0, A0A251SK46, A0A251SQS0, A0A251SXN8, A0A251T9W3, A0A251TNP7, A0A251U8F2, A0A251UGA9, A0A251UJ59, A0A251URA9, A0A251UV20, A0A251VL87, A0A251VS08
Mixed, incl. Cytochrome c oxidase subunit VII, and Fn3-like domain: A0A251RMI6, A0A251SK46, A0A251SXN8, A0A251T9W3, A0A251TNP7, A0A251UGA9, A0A251URA9, A0A251UV20, A0A251VL87, A0A251VS08
Cytochrome c oxidase subunit VII, and Fn3-like domain: A0A251RMI6, A0A251T9W3, A0A251TNP7, A0A251UV20, A0A251VS08
Succinate dehydrogenase subunit 4, mitochondrial, and Succinate dehydrogenase subunit 7, mitochondrial: A0A251RWW7, A0A251RX54, A0A251U095, A0A251UWL1, A0A251VM34
Mixed, incl. Protein SUPPRESSOR OF GENE SILENCING 3, and Target of Myb protein 1: A0A251SKI6, A0A251SN14, SDE5, A0A251U8W9, A0A251VKJ7
Mixed, incl. Ternary complex factor MIP1, leucine-zipper, and RMND1/Sif2-Sif3/Mrx10, DUF155: A0A251RLH8, A0A251RNU6, A0A251RT24, A0A251RXJ7, A0A251RYA7, A0A251RYM8, A0A251S5I7, A0A251SER3, A0A251SKW7, A0A251SLC7, A0A251SNF9, A0A251SP92, A0A251SPL1, A0A251SSL7, A0A251SUV4, A0A251SV99, A0A251T8T0, A0A251T913, TRM51, A0A251TFT2, A0A251TNQ9, A0A251TTU3, A0A251TUQ1, A0A251TVY2, A0A251TYH7, A0A251U5L9, A0A251UAZ9, A0A251UFC6, A0A251UKN4, A0A251UPY4, A0A251USI8, A0A251V4B1, A0A251V6T9, A0A251VAI5, A0A251VFU4, A0A251VG20, A0A251VHJ4
Mixed, incl. Ternary complex factor MIP1, leucine-zipper, and E3 ubiquitin-protein ligase BOI-like: A0A251RLH8, A0A251RYM8, A0A251S5I7, A0A251SER3, A0A251SLC7, A0A251SP92, A0A251SSL7, A0A251SUV4, A0A251T8T0, A0A251T913, A0A251TFT2, A0A251TNQ9, A0A251TUQ1, A0A251TYH7, A0A251UAZ9, A0A251UFC6, A0A251UKN4, A0A251UPY4, A0A251USI8, A0A251V4B1, A0A251V6T9, A0A251VAI5, A0A251VFU4, A0A251VHJ4
Mixed, incl. Ternary complex factor MIP1, leucine-zipper, and Phosphoethanolamine N-methyltransferase activity: A0A251RLH8, A0A251SER3, A0A251SLC7, A0A251SUV4, A0A251T8T0, A0A251T913, A0A251TFT2, A0A251TNQ9, A0A251TUQ1, A0A251TYH7, A0A251UFC6, A0A251V6T9
Ternary complex factor MIP1, leucine-zipper, and Phosphoethanolamine N-methyltransferase activity: A0A251SER3, A0A251SLC7, A0A251T913, A0A251TNQ9, A0A251V6T9
Mixed, incl. Reticulon, and Brassinosteroid homeostasis: A0A251SSL7, A0A251UAZ9, A0A251UKN4, A0A251VAI5, A0A251VFU4, A0A251VHJ4
Mixed, incl. RMND1/Sif2-Sif3/Mrx10, DUF155, and TMEM70 family: A0A251RNU6, A0A251RT24, A0A251RXJ7, A0A251RYA7, A0A251SKW7, A0A251SNF9, A0A251SV99, TRM51, A0A251TTU3, A0A251TVY2, A0A251U5L9
RMND1/Sif2-Sif3/Mrx10, DUF155, and TMEM70 family: A0A251RNU6, A0A251RT24, A0A251SV99, A0A251TTU3, A0A251U5L9
Mixed, incl. Mediator of RNA polymerase II transcription subunit 26a/b-like, and N-glycan antennae elongation in the medial/trans-Golgi: A0A251RKJ3, A0A251RT08, GUN7, A0A251RY81, A0A251S1B0, A0A251S1Y8, A0A251SF27, A0A251SNB8, A0A251SXE3, A0A251T525, A0A251TH38, A0A251TKW3, A0A251U0M9, A0A251U417, A0A251UFZ4, A0A251UHM0, A0A251UKK6, A0A251UYC8, A0A251VHF4, A0A251VHX7, A0A251VIQ6, A0A251VLF8, A0A251VMR8, A0A251VPR6
Mediator of RNA polymerase II transcription subunit 26a/b-like, and IQ domain-containing protein IQM: GUN7, A0A251S1B0, A0A251S1Y8, A0A251SF27, A0A251SNB8, A0A251T525, A0A251U0M9, A0A251U417, A0A251UKK6, A0A251VHF4, A0A251VHX7, A0A251VIQ6, A0A251VLF8, A0A251VMR8
Mediator of RNA polymerase II transcription subunit 26a/b-like, and IQ domain-containing protein IQM: GUN7, A0A251T525, A0A251U417, A0A251VHF4, A0A251VIQ6
Mediator of RNA polymerase II transcription subunit 26a/b-like, and N-glycan antennae elongation in the medial/trans-Golgi: A0A251SF27, A0A251SNB8, A0A251UKK6, A0A251VHX7, A0A251VLF8, A0A251VMR8
Mixed, incl. SEC-C motif, and Protein insertion into membrane from inner side: OXA1, ARSK1, A0A251SIQ1, A0A251U9K3, DREB1A
Mixed, incl. Mediator of RNA polymerase II transcription subunit 26a/b-like, and Glutathione-disulfide reductase (NADPH) activity: A0A251RKJ3, A0A251TH38, A0A251TKW3, A0A251UFZ4, A0A251UYC8, A0A251VPR6
POT family, and DYW domain: A0A251RKW7, A0A251RKY5, A0A251RLZ2, A0A251RPP9, A0A251SI30, A0A251SJY6, A0A251TI17, A0A251TIJ7, A0A251TML2, A0A251TNH6, A0A251U0P2, A0A251U1X6, A0A251U579, A0A251UJ71, A0A251UK84, A0A251UXM6, A0A251VGT2, A0A251VJY8, A0A251VMI0
POT family: A0A251RLZ2, A0A251RPP9, A0A251SI30, A0A251TI17, A0A251TIJ7, A0A251TNH6, A0A251U0P2, A0A251UJ71, A0A251VGT2, A0A251VJY8
Mixed, incl. Phloem loading, and Response to nitrate: A0A251RPP9, A0A251SI30, A0A251TI17, A0A251TNH6, A0A251U0P2
Gibberellic acid homeostasis, and POT family: A0A251RLZ2, A0A251TIJ7, A0A251UJ71, A0A251VGT2, A0A251VJY8
POT family, and DYW domain: A0A251SJY6, A0A251TML2, A0A251U1X6, A0A251UK84, A0A251UXM6
Mixed, incl. Response to sodium phosphate, and Serine incorporator (Serinc): A0A251RP62, A0A251RPM1, A0A251RRQ1, A0A251RS35, A0A251RSG8, A0A251RTF9, A0A251RTR7, A0A251RTT5, A0A251RV37, A0A251RX13, EP1G, A0A251RXY5, A0A251S535, A0A251SIK5, A0A251SK01, A0A251SME4, A0A251SY30, A0A251SY92, A0A251TA09, ENODL9, A0A251THA2, A0A251TMZ5, A0A251TN19, A0A251TN54, A0A251TQ04, A0A251TUL4, A0A251TV61, A0A251TXJ2, A0A251TYF1, A0A251TYG1, A0A251TYG8, A0A251U0E5, A0A251U8K9, A0A251UD09, A0A251UFE2, A0A251UFJ1, A0A251UGX4, A0A251UVW8, A0A251UWN3, A0A251UYF6, A0A251UYI9, MEE55, A0A251V3Z5, A0A251V6Z2, A0A251V9H6, A0A251V9L5, A0A251VBJ1, A0A251VD59, A0A251VK54, A0A251VL33, A0A251VUK6
Mixed, incl. Response to sodium phosphate, and Serine incorporator (Serinc): A0A251RP62, A0A251RRQ1, A0A251RS35, A0A251RSG8, A0A251RTF9, A0A251RTR7, A0A251RTT5, EP1G, A0A251S535, A0A251SY30, A0A251SY92, A0A251TA09, ENODL9, A0A251THA2, A0A251TMZ5, A0A251TQ04, A0A251TUL4, A0A251U0E5, A0A251U8K9, A0A251UFE2, A0A251UGX4, A0A251UVW8, A0A251UWN3, A0A251UYI9, MEE55, A0A251V9H6, A0A251VBJ1, A0A251VK54, A0A251VL33, A0A251VUK6
Serine incorporator (Serinc), and Response to sodium phosphate: A0A251RP62, A0A251RRQ1, A0A251RTF9, A0A251RTR7, A0A251RTT5, EP1G, A0A251S535, A0A251SY92, A0A251TA09, A0A251THA2, A0A251TMZ5, A0A251TQ04, A0A251U8K9, A0A251UFE2, A0A251UWN3, A0A251UYI9, MEE55, A0A251VBJ1, A0A251VL33, A0A251VUK6
Response to sodium phosphate, and Phosphatidylserine metabolic process: A0A251RRQ1, A0A251RTF9, A0A251RTR7, A0A251TA09, A0A251THA2, A0A251TMZ5, A0A251U8K9, A0A251UWN3, A0A251UYI9, A0A251VUK6
ATP-dependent protease La (LON) substrate-binding domain , and Phosphatidylserine metabolic process: A0A251RTR7, A0A251TMZ5, A0A251U8K9, A0A251UYI9, A0A251VUK6
Serine incorporator (Serinc), and Protein of unknown function DUF1442: A0A251RP62, A0A251SY92, A0A251TQ04, A0A251UFE2, MEE55, A0A251VBJ1
Mixed, incl. Early nodulin-like protein domain, and AWPM-19-like: A0A251SY30, ENODL9, A0A251TUL4, A0A251U0E5, A0A251UVW8, A0A251V9H6, A0A251VK54
